Organism: Nicotiana sylvestris
Source: PlantRegMap

Genes with the motif in their promoter (456):
LOC104238847, LOC104240503, LOC104245449, LOC104213676, LOC104244811, LOC104226124, LOC104226303, LOC104234365, LOC104225235, LOC104249526, LOC104224611, LOC104249143, LOC104224047, LOC104230353, LOC104230922, LOC104225583, LOC104209942, LOC104229898, LOC104215912, LOC104211102, LOC104221432, LOC104212059, LOC104242836, LOC104234995, LOC104226920,
LOC104238088, LOC104217243, LOC104240849, LOC104228636, LOC104234870, LOC104247654, LOC104212419, LOC104231722, LOC104249755, LOC104244792, LOC104241761, LOC104215797, LOC104228893, LOC104217295, LOC104217331, LOC104214164, LOC104246212, LOC104229348, LOC104213526, LOC104219047, LOC104230005, LOC104221389, LOC104231299, LOC104229771, LOC104245488,
LOC104215631, LOC104233261, LOC104227487, LOC104234445, LOC104220588, LOC104240435, LOC104249721, LOC104213174, LOC104226722, LOC104238424, LOC104245180, LOC104234802, LOC104236761, LOC104243299, LOC104210012, LOC104222509, LOC104213159, LOC104228090, LOC104247107, LOC104227930, LOC104221166, LOC104248796, LOC104224893, LOC104243177, LOC104212799,
LOC104237689, LOC104219603, LOC104238235, LOC104237432, LOC104219771, LOC104244273, LOC104238126, LOC104241462, LOC104243975, LOC104226677, LOC104215390, LOC104214392, LOC104226581, LOC104210447, LOC104249301, LOC104226914, LOC104248793, LOC104241869, LOC104218051, LOC104212208, LOC104246270, LOC104235627, LOC104231617, LOC104216834, LOC104238927,
LOC104228924, LOC104233208, LOC104220119, LOC104234599, LOC104245110, LOC104219538, LOC104216253, LOC104246783, LOC104218854, LOC104214907, LOC104228219, LOC104240288, LOC104227098, LOC104221541, LOC104224998, LOC104243218, LOC104215969, LOC104247106, LOC104241942, LOC104245164, LOC104222060, LOC104218388, LOC104247221, LOC104244520, LOC104240033,
LOC104232126, LOC104232483, LOC104219098, LOC104211422, LOC104236491, LOC104234479, LOC104240864, LOC104232560, LOC104210780, LOC104221391, LOC104244664, LOC104233374, LOC104219353, LOC104233148, LOC104229005, LOC104215592, LOC104223165, LOC104219096, LOC104234633, LOC104224729, LOC104215813, LOC104219646, LOC104214663, LOC104216067, LOC104221621,
LOC104226944, LOC104226864, LOC104250027, LOC104220421, LOC104216048, LOC104248604, LOC104246733, LOC104234687, LOC104227103, LOC104245556, LOC104232585, LOC104247947, LOC104216708, LOC104249226, LOC104222484, LOC104210103, LOC104226665, LOC104237506, LOC104239349, LOC104247031, LOC104239633, LOC104219165, LOC104231445, LOC104215232, LOC104242330,
LOC104240104, LOC104249604, LOC104214211, LOC104242914, LOC104245283, LOC104219202, LOC104242024, LOC104249114, LOC104213062, LOC104229495, LOC104223921, LOC104249089, LOC104237472, LOC104232212, LOC104214906, LOC104246681, LOC104235629, LOC104220725, LOC104226556, LOC104233987, LOC104236362, LOC104242866, LOC104221997, LOC104215723, LOC104239557,
LOC104211754, LOC104242479, LOC104220773, LOC104248939, LOC104210660, LOC104229889, LOC104236826, LOC104217091, LOC104214239, LOC104211298, LOC104240583, LOC104232440, LOC104222344, LOC104222084, LOC104244559, LOC104215448, LOC104248994, LOC104233877, LOC104226183, LOC104222176, LOC104220484, LOC104217242, LOC104232864, LOC104247786, LOC104213473,
LOC104242887, LOC104246238, LOC104232943, LOC104226494, LOC104243186, LOC104236992, LOC104231160, LOC104223050, LOC104235032, LOC104248180, LOC104244531, LOC104212891, LOC104229002, LOC104230251, TRNAL-AAG, LOC104211577, LOC104215295, LOC104249690, LOC104212025, LOC104211688, LOC104239503, LOC104240817, LOC104225319, LOC104213921, LOC104233696,
LOC104211035, LOC104229809, TRNAN-GUU, LOC104240603, LOC104212611, LOC104225866, LOC104250144, LOC104241708, LOC104225446, LOC104221484, LOC104212709, LOC104223546, LOC104249910, LOC104243901, TRNAL-UAG, LOC104237656, LOC104246376, LOC104222781, LOC104211098, LOC104230712, LOC104210216, LOC104245462, LOC104246830, LOC104220888, LOC104239026,
LOC104247808, LOC104240772, LOC104247039, LOC104211280, LOC104229169, LOC104224636, LOC104244296, LOC104230548, LOC104245038, LOC104229330, LOC104248012, LOC104217094, LOC104221164, LOC104227314, LOC104240926, LOC104239566, LOC104213547, LOC104243911, LOC104225843, LOC104218536, LOC104213925, LOC104224880, LOC104228254, LOC104248041, LOC104237523,
LOC104228228, LOC104220087, LOC104211383, LOC104216568, LOC104246891, LOC104213295, LOC104211624, LOC104232999, LOC104225300, LOC104235250, LOC104246089, LOC104220481, LOC104231669, LOC104215774, TRNAP-AGG, LOC104246267, LOC104213658, LOC104247170, LOC104243120, LOC104211503, LOC104237663, LOC104222417, LOC104217505, LOC104247689, LOC104222252,
LOC104218041, LOC104230750, LOC104210706, LOC104220755, LOC104232254, LOC104215249, LOC104243432, LOC104224374, LOC104239615, LOC104224728, LOC104213189, LOC104217345, LOC104215424, LOC104243302, LOC104228655, LOC104223817, LOC104226344, LOC104230626, LOC104235878, LOC104217197, LOC104210338, LOC104243284, TRNAE-CUC, LOC104224602, LOC104217422,
LOC104215629, LOC104221129, LOC104227789, LOC104233762, LOC104211231, LOC104229949, LOC104228202, LOC104222267, LOC104244232, LOC104247719, LOC104220857, LOC104230601, LOC104234704, LOC104244475, LOC104241521, LOC104227597, LOC104238390, LOC104233568, LOC104243320, LOC104220433, LOC104231783, LOC104222164, TRNAD-GUC, LOC104246770, LOC104248692,
LOC104222860, LOC104224092, LOC104248986, LOC104212108, LOC104220460, LOC104234454, LOC104222711, LOC104227877, LOC104247780, LOC104228137, LOC104212240, LOC104245650, LOC104241611, LOC104247213, LOC104239136, LOC104238892, LOC104212350, LOC104241524, LOC104223900, LOC104227051, LOC104212513, LOC104232202, LOC104234259, LOC104211575, LOC104211271,
LOC104224867, LOC104220345, LOC104216230, LOC104236708, LOC104243012, LOC104225642, LOC104244481, LOC104236004, LOC104246415, LOC104214369, LOC104236890, LOC104219597, LOC104214052, LOC104243417, LOC104211924, LOC104228657, LOC104245439, LOC104220672, LOC104243326, LOC104226962, LOC104231824, LOC104243246, LOC104239346, LOC104229942, LOC104244558,
LOC104234686, LOC104211126, LOC104221527, LOC104235263, LOC104210774, LOC104230674, LOC104226454, LOC104234776, LOC104238637, LOC104224991, LOC104222630, LOC104227374, LOC104230384, LOC104242373, LOC104226060, LOC104232239, LOC104237222, LOC104211703, LOC104211083, LOC104216123, LOC104217107, LOC104216252, LOC104218237, LOC104224152, LOC104230679,
LOC104249359, LOC104217563, LOC104229742, LOC104243056, LOC104226518, LOC104233416

Regulon: LOC104245383 targets
